Glutamate degradation

Organism: Nelumbo nucifera
Source: Plant Reactome R-NNU-1119458; GO: GABA shunt (GO:0006540)

Inferred computationally, by protein orthology, from the curated rice pathway; names of forms and residue numbers follow that pathway's proteins.

Parent pathway: Amino acid catabolism

Steps in order:

Step 1. Formation of GABA
Reaction: L-Glu → CO2 + GABA
Takes place in: cytosol
Catalyst: GAD, glutamate decarboxylase activity (EC 4.1.1.15)
Where:
  L-Glu = L-glutamate(1-)
  GABA = gamma-aminobutyric acid zwitterion
  GAD = any of Homologues of Glutamate decarboxylase, NNU_13224-RA
  Homologues of Glutamate decarboxylase = any of NNU_17554-RA, NNU_13198-RA
Followed by: step 2

Step 2. Formation of succinic semialdehyde
Reaction: GABA + PYR → L-Ala + SUCCSA
Takes place in: mitochondrial matrix
Catalyst: NNU_00684-RA [mitochondrion], 4-aminobutyrate:pyruvate transaminase activity (EC 2.6.1.96)
Where:
  PYR = pyruvate
  L-Ala = L-alanine zwitterion
  SUCCSA = 4-oxobutanoate
Followed by: step 3

Step 3. Formation of succinate
Reaction: H2O + NAD+ [mitochondrial matrix] + SUCCSA [mitochondrial matrix] → SUCCA [mitochondrial matrix] + NADH [mitochondrial matrix]
Catalyst: NNU_25760-RA [mitochondrion], succinate-semialdehyde dehydrogenase (NAD+) activity (EC 1.2.1.24)
Where:
  SUCCA = succinate(2-)

Genes (5): NNU_00684-RA, NNU_13198-RA, NNU_13224-RA, NNU_17554-RA, NNU_25760-RA